Organism: Lotus japonicus
Source: MapMan bin assignment (PLAZA 5.0)

Genes assigned to this bin (6):
Lj1g0018622, Lj4g0021490, Lj3g0020333, Lj5g0015997, Lj4g0008995, Lj2g0018168

MapMan bin: Solute transport > carrier-mediated transport > CPA superfamily > CPA-2 family > proton:potassium cation antiporter (KEA)
Identifier: 24.2.8.2.2
Parent bin: Solute transport > carrier-mediated transport > CPA superfamily > CPA-2 family
